Organism: Pelagicoccus albus. Proteins placed by automatic annotation (unreviewed entries).

Member: phosphate propanoyltransferase (EC 2.3.1.222). Genes: H5P27_04080 (A0A7X1B402)
  propanoyl-CoA + phosphate = propanoyl phosphate + CoA [RHEA:28046]

Pathway: 1,2-propanediol degradation (polyol metabolism) in Pelagicoccus albus.
